IMP biosynthesis via de novo pathway in Ornithobacterium rhinotracheale DSM 15997

Class: Purine metabolism. Proteins placed by automatic annotation (unreviewed entries).

Sub-pathway: IMP from 5-formamido-1-(5-phospho-D-ribosyl)imidazole-4-carboxamide
Step 1 of 1: IMP cyclohydrolase (EC 3.5.4.10); phosphoribosylaminoimidazolecarboxamide formyltransferase (EC 2.1.2.3). Genes: purH (Ornrh_0681, I3ZYU5)
  IMP + H2O = 5-formamido-1-(5-phospho-D-ribosyl)imidazole-4-carboxamide [RHEA:18445]
  (6R)-10-formyltetrahydrofolate + 5-amino-1-(5-phospho-beta-D-ribosyl)imidazole-4-carboxamide = 5-formamido-1-(5-phospho-D-ribosyl)imidazole-4-carboxamide + (6S)-5,6,7,8-tetrahydrofolate [RHEA:22192]

Sub-pathway: N(1)-(5-phospho-D-ribosyl)glycinamide from 5-phospho-alpha-D-ribose 1-diphosphate
Step 2 of 2: phosphoribosylamine--glycine ligase (EC 6.3.4.13). Genes: purD (Ornrh_0682, I3ZYU6)
  5-phospho-beta-D-ribosylamine + glycine + ATP = N(1)-(5-phospho-beta-D-ribosyl)glycinamide + ADP + phosphate + H(+) [RHEA:17453]

Sub-pathway: N(2)-formyl-N(1)-(5-phospho-D-ribosyl)glycinamide from N(1)-(5-phospho-D-ribosyl)glycinamide (10-formyl THF route)
Step 1 of 1: phosphoribosylglycinamide formyltransferase 1 (EC 2.1.2.2). Genes: purN (Ornrh_1742, I4A1R2)
  N(1)-(5-phospho-beta-D-ribosyl)glycinamide + (6R)-10-formyltetrahydrofolate = N(2)-formyl-N(1)-(5-phospho-beta-D-ribosyl)glycinamide + (6S)-5,6,7,8-tetrahydrofolate + H(+) [RHEA:15053]

Sub-pathway: 5-amino-1-(5-phospho-D-ribosyl)imidazole from N(2)-formyl-N(1)-(5-phospho-D-ribosyl)glycinamide
Step 2 of 2: phosphoribosylformylglycinamidine cyclo-ligase (EC 6.3.3.1). Genes: purM (Ornrh_0909, I3ZZH0)
  2-formamido-N(1)-(5-O-phospho-beta-D-ribosyl)acetamidine + ATP = 5-amino-1-(5-phospho-beta-D-ribosyl)imidazole + ADP + phosphate + H(+) [RHEA:23032]

Sub-pathway: 5-amino-1-(5-phospho-D-ribosyl)imidazole-4-carboxylate from 5-amino-1-(5-phospho-D-ribosyl)imidazole (N5-CAIR route)
Step 1 of 2: 5-(carboxyamino)imidazole ribonucleotide synthase (EC 6.3.4.18). Genes: purK (Ornrh_1881, I4A242)
  5-amino-1-(5-phospho-beta-D-ribosyl)imidazole + hydrogencarbonate + ATP = 5-carboxyamino-1-(5-phospho-D-ribosyl)imidazole + ADP + phosphate + 2 H(+) [RHEA:19317]
Step 2 of 2: 5-(carboxyamino)imidazole ribonucleotide mutase (EC 5.4.99.18). Genes: purE (Ornrh_1880, I4A241)
  5-carboxyamino-1-(5-phospho-D-ribosyl)imidazole + H(+) = 5-amino-1-(5-phospho-D-ribosyl)imidazole-4-carboxylate [RHEA:13193]

Sub-pathway: 5-amino-1-(5-phospho-D-ribosyl)imidazole-4-carboxamide from 5-amino-1-(5-phospho-D-ribosyl)imidazole-4-carboxylate
Step 1 of 2: phosphoribosylaminoimidazolesuccinocarboxamide synthase (EC 6.3.2.6). Genes: purC (Ornrh_0908, I3ZZG9)
  5-amino-1-(5-phospho-D-ribosyl)imidazole-4-carboxylate + L-aspartate + ATP = (2S)-2-[5-amino-1-(5-phospho-beta-D-ribosyl)imidazole-4-carboxamido]succinate + ADP + phosphate + 2 H(+) [RHEA:22628]
Step 2 of 2: adenylosuccinate lyase (EC 4.3.2.2). Genes: Ornrh_1857 (I4A218)
  N(6)-(1,2-dicarboxyethyl)-AMP = fumarate + AMP [RHEA:16853]
  (2S)-2-[5-amino-1-(5-phospho-beta-D-ribosyl)imidazole-4-carboxamido]succinate = 5-amino-1-(5-phospho-beta-D-ribosyl)imidazole-4-carboxamide + fumarate [RHEA:23920]
